EMBL GEMs Desulfitibacter alkalitolerans DSM 16504: Histidine metabolism
Organism: Desulfitibacter alkalitolerans DSM 16504
11 reactions and 13 genes.
The model file names no subsystems; reactions are grouped by the subsystem or pathway that their identifiers have in BiGG, VMH, KEGG or MetaCyc, so a group may be only a fragment of its pathway.

1. Histidinol-phosphatase, EC 3.1.3.15
   H2O + L-Histidinol phosphate → L-Histidinol + Phosphate  (cytosol)
   Genes: WP_035268344.1 or WP_051533962.1

2. Histidinol dehydrogenase, EC 1.1.1.23
   H2O + L-Histidinol + 2 NAD+ → 3 H+ + L-Histidine + 2 NADH  (cytosol)
   Genes: WP_028306931.1

3. Histidase r, EC 4.3.1.3
   L-Histidine → Ammonium + Urocanate  (cytosol)
   Genes: WP_028308528.1

4. Urocanase, EC 4.2.1.49
   H2O + Urocanate → 4-Imidazolone-5-propanoate  (cytosol)
   Genes: WP_028308533.1

5. Imidazolonepropionase, EC 3.5.2.7
   H2O + 4-Imidazolone-5-propanoate → H+ + N-Formimidoyl-L-glutamate  (cytosol)
   Genes: WP_028308530.1

6. 1-(5-phosphoribosyl)-5-[(5-phosphoribosylamino)methylideneamino)imidazole-4-carboxamide isomerase, EC 5.3.1.16
   1-(5-Phosphoribosyl)-5-[(5-phosphoribosylamino)methylideneamino]imidazole-4-carboxamide ⇌ 5-[(5-phospho-1-deoxyribulos-1-ylamino)methylideneamino]-1-(5-phosphoribosyl)imidazole-4-carboxamide  (cytosol)
   Genes: WP_028306928.1

7. Imidazole-glycerol-3-phosphate synthase, EC 4.1.3.-
   L-Glutamine + 5-[(5-phospho-1-deoxyribulos-1-ylamino)methylideneamino]-1-(5-phosphoribosyl)imidazole-4-carboxamide → 5-Amino-1-(5-Phospho-D-ribosyl)imidazole-4-carboxamide + D-erythro-1-(Imidazol-4-yl)glycerol 3-phosphate + L-Glutamate + H+  (cytosol)
   Genes: WP_028306927.1 or (WP_028306927.1 and WP_028306929.1)

8. Imidazoleglycerol-phosphate dehydratase, EC 4.2.1.19
   D-erythro-1-(Imidazol-4-yl)glycerol 3-phosphate → H2O + 3-(Imidazol-4-yl)-2-oxopropyl phosphate  (cytosol)
   Genes: WP_028306930.1

9. Phosphoribosylpyrophosphate synthetase, EC 2.7.6.1
   ATP + Alpha-D-Ribose 5-phosphate ⇌ AMP + H+ + 5-Phospho-alpha-D-ribose 1-diphosphate  (cytosol)
   Genes: WP_028306559.1

10. ATP phosphoribosyltransferase, EC 2.4.2.17
   ATP + 5-Phospho-alpha-D-ribose 1-diphosphate → Diphosphate + 1-(5-Phosphoribosyl)-ATP  (cytosol)
   Genes: WP_028306932.1

11. Phosphoribosyl-ATP pyrophosphatase, EC 3.6.1.31
   H2O + 1-(5-Phosphoribosyl)-ATP → H+ + Diphosphate + 1-(5-Phosphoribosyl)-AMP  (cytosol)
   Genes: WP_028306926.1

Genes: WP_028306932.1, WP_028308528.1, WP_028306931.1, WP_035268344.1, WP_051533962.1, WP_028306927.1, WP_028306929.1, WP_028306930.1, WP_028308530.1, WP_028306926.1, WP_028306928.1, WP_028306559.1, WP_028308533.1